EMBL GEMs Atopobium fossor DSM 15642: Cell Envelope Biosynthesis
Organism: Atopobium fossor DSM 15642
45 reactions and 21 genes.
The model file names no subsystems; reactions are grouped by the subsystem or pathway that their identifiers have in BiGG, VMH, KEGG or MetaCyc, so a group may be only a fragment of its pathway.

reaction | equation | compartment | EC | gene rule | PMID
AACPS3: Acyl-[acyl-carrier-protein] synthetase  (n-C16:0) | Acyl carrier protein + ATP + Hexadecanoate (n-C16:0) → AMP + Palmitoyl-ACP (n-C16:0ACP) + Diphosphate | cytosol | 6.2.1.20 | - | -
AACPS4: Acyl-[acyl-carrier-protein] synthetase  (n-C16:1) | Acyl carrier protein + ATP + Hexadecenoate (n-C16:1) → AMP + Cis-hexadec-9-enoyl-[acyl-carrier protein] (n-C16:1) + Diphosphate | cytosol | - | - | -
AACPS6: Acyl-[acyl-carrier-protein] synthetase  (n-C18:0) | Acyl carrier protein + ATP + Octadecanoate (n-C18:0) → AMP + Octadecanoyl-ACP (n-C18:0ACP) + Diphosphate | cytosol | 6.2.1.20 | - | -
AACPS7: Acyl-[acyl-carrier-protein] synthetase  (n-C12:0) | Acyl carrier protein + ATP + Dodecanoate (n-C12:0) → AMP + Dodecanoyl-ACP (n-C12:0ACP) + Diphosphate | cytosol | 6.2.1. | - | -
ALAALAr: D-alanine-D-alanine ligase (reversible) | 2 D-Alanine + ATP ⇌ ADP + D-Alanyl-D-alanine + H+ + Phosphate | cytosol | 6.3.2.4 | WP_028263610.1 | -
UGMDDS: UDP-N-acetylmuramoyl-L-alanyl-D-glutamyl-meso-2,6-diaminopimeloyl-D-alanyl-D-alanine synthetase | D-Alanyl-D-alanine + ATP + UDP-N-acetylmuramoyl-L-alanyl-D-gamma-glutamyl-meso-2,6-diaminopimelate → ADP + H+ + Phosphate + UDP-N-acetylmuramoyl-L-alanyl-D-glutamyl-meso-2,6-diaminopimeloyl-D-alanyl-D-alanine | cytosol | 6.3.2.10 | WP_028264112.1 | -
PAPPT3: Phospho-N-acetylmuramoyl-pentapeptide-transferase (meso-2,6-diaminopimelate) | Undecaprenyl phosphate + UDP-N-acetylmuramoyl-L-alanyl-D-glutamyl-meso-2,6-diaminopimeloyl-D-alanyl-D-alanine → Undecaprenyl-diphospho-N-acetylmuramoyl-L-alanyl-D-glutamyl-meso-2,6-diaminopimeloyl-D-alanyl-D-alanine + UMP | cytosol | 2.7.8.13 | WP_028264113.1 | -
UAGPT3: UDP-N-acetylglucosamine-N-acetylmuramyl-(pentapeptide)pyrophosphoryl-undecaprenol N-acetylglucosamine transferase | UDP-N-acetyl-D-glucosamine + Undecaprenyl-diphospho-N-acetylmuramoyl-L-alanyl-D-glutamyl-meso-2,6-diaminopimeloyl-D-alanyl-D-alanine → H+ + Undecaprenyl-diphospho-N-acetylmuramoyl-(N-acetylglucosamine)-L-ala-D-glu-meso-2,6-diaminopimeloyl-D-ala-D-ala + UDP | cytosol | 2.4.1.227 | WP_028264115.1 | -
FACOAE140: Fatty-acid-CoA thioesterase (tetradecanoate) | H2O + Tetradecanoyl-CoA (n-C14:0CoA) → Coenzyme A + H+ + Tetradecanoate (n-C14:0) | cytosol | 3.1.2.2 | - | -
AACPS1: Acyl-[acyl-carrier-protein] synthetase (n-C14:0) | Acyl carrier protein + ATP + Tetradecanoate (n-C14:0) → AMP + Myristoyl-ACP (n-C14:0ACP) + Diphosphate | cytosol | 6.2.1.20 | - | -
FACOAE181: Fatty-acid-CoA thioesterase (octadecenoate) | H2O + Octadecenoyl-CoA (n-C18:1CoA) → Coenzyme A + H+ + Octadecenoate (n-C18:1) | cytosol | - | - | -
AACPS5: Acyl-[acyl-carrier-protein] synthetase  (n-C18:1) | Acyl carrier protein + ATP + Octadecenoate (n-C18:1) → AMP + Cis-octadec-11-enoyl-[acyl-carrier protein] (n-C18:1) + Diphosphate | cytosol | - | - | -
FACOAE60: Fatty-acid-CoA thioesterase (hexanoate) | H2O + Hexanoyl-CoA (n-C6:0CoA) → Coenzyme A + H+ + Hexanoate (n-C6:0) | cytosol | - | - | -
FACOAE80: Fatty-acid-CoA thioesterase (octanoate) | H2O + Octanoyl-CoA (n-C8:0CoA) → Coenzyme A + H+ + Octanoate (n-C8:0) | cytosol | - | - | -
FACOAL141t2pp: Fatty-acid-CoA ligase (tetradecenoate transport via vectoral Co-A coupling) | ATP [cytosol] + Coenzyme A [cytosol] + H+ [periplasm] + Tetradecenoate (n-C14:1) [periplasm] → AMP [cytosol] + H+ [cytosol] + Diphosphate [cytosol] + Tetradecenoyl-CoA (n-C14:1CoA) [cytosol] | several | - | - | -
FACOAE141: Fatty-acid-CoA thioesterase (tetradecenoate) | H2O + Tetradecenoyl-CoA (n-C14:1CoA) → Coenzyme A + H+ + Tetradecenoate (n-C14:1) | cytosol | - | - | -
AACPS2: Acyl-[acyl-carrier-protein] synthetase  (n-C14:1) | Acyl carrier protein + ATP + Tetradecenoate (n-C14:1) → AMP + Diphosphate + Cis-tetradec-7-enoyl-[acyl-carrier protein] (n-C14:1) | cytosol | 6.2.1.20 | - | -
FACOAL160t2pp: Fatty-acid-CoA ligase (hexadecanoate transport via vectoral Co-A coupling) | ATP [cytosol] + Coenzyme A [cytosol] + H+ [periplasm] + Hexadecanoate (n-C16:0) [periplasm] → AMP [cytosol] + H+ [cytosol] + Palmitoyl-CoA (n-C16:0CoA) [cytosol] + Diphosphate [cytosol] | several | - | - | -
FACOAL161t2pp: Fatty-acid-CoA ligase (hexadecenoate transport via vectoral Co-A coupling) | ATP [cytosol] + Coenzyme A [cytosol] + H+ [periplasm] + Hexadecenoate (n-C16:1) [periplasm] → AMP [cytosol] + H+ [cytosol] + Hexadecenoyl-CoA (n-C16:1CoA) [cytosol] + Diphosphate [cytosol] | several | - | - | -
G1PACT: Glucosamine-1-phosphate N-acetyltransferase | Acetyl-CoA + D-Glucosamine 1-phosphate → N-Acetyl-D-glucosamine 1-phosphate + Coenzyme A + H+ | cytosol | 2.3.1.157 | WP_028263425.1 or WP_028264555.1 | -
UAGDP: UDP-N-acetylglucosamine diphosphorylase | N-Acetyl-D-glucosamine 1-phosphate + H+ + UTP → Diphosphate + UDP-N-acetyl-D-glucosamine | cytosol | 2.7.7.23 | WP_028263425.1 or WP_028264555.1 | -
UAGCVT: UDP-N-acetylglucosamine 1-carboxyvinyltransferase | Phosphoenolpyruvate + UDP-N-acetyl-D-glucosamine → Phosphate + UDP-N-acetyl-3-O-(1-carboxyvinyl)-D-glucosamine | cytosol | 2.5.1.7 | WP_028263734.1 | -
UAPGR: UDP-N-acetylenolpyruvoylglucosamine reductase | H+ + Nicotinamide adenine dinucleotide phosphate - reduced + UDP-N-acetyl-3-O-(1-carboxyvinyl)-D-glucosamine → Nicotinamide adenine dinucleotide phosphate + UDP-N-acetylmuramate | cytosol | 1.3.1.98 | WP_028263418.1 | -
UAMAS: UDP-N-acetylmuramoyl-L-alanine synthetase | L-Alanine + ATP + UDP-N-acetylmuramate → ADP + H+ + Phosphate + UDP-N-acetylmuramoyl-L-alanine | cytosol | 6.3.2.8 | WP_028264116.1 | -
UAMAGS: UDP-N-acetylmuramoyl-L-alanyl-D-glutamate synthetase | ATP + D-Glutamate + UDP-N-acetylmuramoyl-L-alanine → ADP + H+ + Phosphate + UDP-N-acetylmuramoyl-L-alanyl-D-glutamate | cytosol | 6.3.2.9 | WP_028264114.1 | -
UAAGDS: UDP-N-acetylmuramoyl-L-alanyl-D-glutamyl-meso-2,6-diaminopimelate synthetase | Meso-2,6-Diaminoheptanedioate + ATP + UDP-N-acetylmuramoyl-L-alanyl-D-glutamate → ADP + H+ + Phosphate + UDP-N-acetylmuramoyl-L-alanyl-D-gamma-glutamyl-meso-2,6-diaminopimelate | cytosol | 6.3.2.13 | WP_028264015.1 or WP_051353680.1 | -
G1PCTYT: Alpha-D-glucose cytidylyltransferase | CTP + D-Glucose 1-phosphate + H+ ⇌ Diphosphate + CDP-glucose | cytosol | 2.7.7.33 | - | -
CDPGLC46DH: CDP glucose 4 6 dehydratase | CDP-glucose → H2O + CDP-4-dehydro-6-deoxy-D-glucose | cytosol | 4.2.1.45 | - | -
CDP4D6DGLCRx: CDP 4 dehydro 6 deoxyglucose reductase | H+ + Nicotinamide adenine dinucleotide - reduced + CDP-4-dehydro-6-deoxy-D-glucose → H2O + Nicotinamide adenine dinucleotide + CDP-4-dehydro-3-6-dideoxy-D-glucose | cytosol | - | - | -
CDPABEQS: CDP abequose synthase | H+ + Nicotinamide adenine dinucleotide - reduced + CDP-4-dehydro-3-6-dideoxy-D-glucose → Nicotinamide adenine dinucleotide + CDP-abequose | cytosol | - | - | -
G1PTT: Glucose-1-phosphate thymidylyltransferase | DTTP + D-Glucose 1-phosphate + H+ → DTDPglucose + Diphosphate | cytosol | 2.7.7.24 | WP_035425573.1 | -
TDPGDH: DTDPglucose 4,6-dehydratase | DTDPglucose → DTDP-4-dehydro-6-deoxy-D-glucose + H2O | cytosol | 4.2.1.46 | WP_084522300.1 or WP_084522315.1 | -
TDPDRE: DTDP-4-dehydrorhamnose 3,5-epimerase | DTDP-4-dehydro-6-deoxy-D-glucose → DTDP-4-dehydro-6-deoxy-L-mannose | cytosol | 5.1.3.13 | - | -
TDPDRR: DTDP-4-dehydrorhamnose reductase | DTDP-4-dehydro-6-deoxy-L-mannose + H+ + Nicotinamide adenine dinucleotide phosphate - reduced → DTDP-L-rhamnose + Nicotinamide adenine dinucleotide phosphate | cytosol | 1.1.1.133 | - | -
GALUi: UTP-glucose-1-phosphate uridylyltransferase (irreversible) | D-Glucose 1-phosphate + H+ + UTP → Diphosphate + UDPglucose | cytosol | 2.7.7.9 | WP_028263737.1 or WP_028264555.1 | -
GF6PTA: Glutamine-fructose-6-phosphate transaminase | D-Fructose 6-phosphate + L-Glutamine → D-Glucosamine 6-phosphate + L-Glutamate | cytosol | 2.6.1.16 | WP_028263775.1 | -
PGAMT: Phosphoglucosamine mutase | D-Glucosamine 1-phosphate ⇌ D-Glucosamine 6-phosphate | cytosol | 5.4.2.10 | WP_028263774.1 | -
GLUR: Glutamate racemase | D-Glutamate ⇌ L-Glutamate | cytosol | 5.1.1.3 | WP_028263524.1 | -
MDDCP1ex: Murein D,D-carboxypeptidase (murein5px4p) (periplasm) | H2O + Two disacharide linked murein units, pentapeptide crosslinked tetrapeptide (A2pm->D-ala) (middle of chain) → D-Alanine + Two disacharide linked murein units, tetrapeptide corsslinked tetrapeptide (A2pm->D-ala) (middle of chain) | extracellular space | 3.4.16.4 | WP_051353798.1 | -
MDDCP2ex: Murein D,D-carboxypeptidase (murein5px4px4p) (periplasm) | H2O + Three disacharide linked murein units (pentapeptide crosslinked tetrapeptide (A2pm->D-ala) tetrapeptide corsslinked tetrapeptide (A2pm->D-ala)) (middle of chain) → D-Alanine + Three disacharide linked murein units (tetrapeptide crosslinked tetrapeptide (A2pm->D-ala) & tetrapeptide corsslinked tetrapeptide (A2pm->D-ala)) (middle of chain) | extracellular space | 3.4.16.4 | WP_051353798.1 | -
MDDCP3ex: Murein D,D-carboxypeptidase (murein5p5p) (periplasm) | H2O + Two linked disacharide pentapeptide murein units (uncrosslinked, middle of chain) → D-Alanine + Two linked disacharide pentapeptide and tetrapeptide murein units (uncrosslinked, middle of chain) | extracellular space | 3.4.16.4 | WP_051353798.1 | -
MDDCP4ex: Murein D,D-carboxypeptidase (murein5p4p) (periplasm) | H2O + Two linked disacharide pentapeptide and tetrapeptide murein units (uncrosslinked, middle of chain) → D-Alanine + Two linked disacharide tetrapeptide murein units (uncrosslinked, middle of chain) | extracellular space | 3.4.16.4 | WP_051353798.1 | -
MDDCP5ex: Murein D,D-carboxypeptidase (murein5p3p) (periplasm) | H2O + Two linked disacharide pentapeptide and tripeptide murein units (uncrosslinked, middle of chain) → D-Alanine + Two linked disacharide tetrapeptide and tripeptide murein units (uncrosslinked, middle of chain) | extracellular space | 3.4.16.4 | WP_051353798.1 | -
OACT: O-antigen Acetyl-Transferase | Acetyl-CoA + Undecaprenyl diphosphate galactose-rhamnose-mannose-abequose → Coenzyme A + Undecaprenyl diphosphate galactose-rhamnose-mannose-abequose-acetyl | cytosol | - | - | -
UDCPDP: Undecaprenyl-diphosphatase | H2O + Undecaprenyl diphosphate → H+ + Phosphate + Undecaprenyl phosphate | cytosol | - | WP_084522254.1 | -

Genes: WP_028263610.1, WP_028263425.1, WP_028264555.1, WP_035425573.1, WP_028263737.1, WP_028263775.1, WP_028263524.1, WP_051353798.1, WP_028264113.1, WP_028263774.1, WP_084522300.1, WP_084522315.1, WP_028264015.1, WP_051353680.1, WP_028263734.1, WP_028264115.1, WP_028264114.1, WP_028264116.1, WP_028263418.1, WP_084522254.1, WP_028264112.1